L-tryptophan degradation via kynurenine pathway in Polycladomyces abyssicola

Class: Amino-acid degradation. Proteins placed by automatic annotation (unreviewed entries).

Sub-pathway: L-kynurenine from L-tryptophan
Step 1 of 2: tryptophan 2,3-dioxygenase (EC 1.13.11.11). Genes: kynA (JIR001_07300, A0A8D5UFA5)
  L-tryptophan + O2 = N-formyl-L-kynurenine [RHEA:24536]
Step 2 of 2: arylformamidase (EC 3.5.1.9). Genes: kynB (JIR001_07290, A0A8D5UEE4)
  N-formyl-L-kynurenine + H2O = L-kynurenine + formate + H(+) [RHEA:13009]
